MapMan bin: Secondary metabolism > terpenoids > carotenoid biosynthesis > xanthophylls
Species: Carpinus fangiana
Database: MapMan bin assignment (PLAZA 5.0)
Identifier: 9.1.6.2
Parent bin: Secondary metabolism > terpenoids > carotenoid biosynthesis
Child terms with annotated genes: Secondary metabolism > terpenoids > carotenoid biosynthesis > xanthophylls > carotenoid hydroxylase activities (5); Secondary metabolism > terpenoids > carotenoid biosynthesis > xanthophylls > zeaxanthin epoxidase (ZEP) (1)

Secondary metabolism > terpenoids > carotenoid biosynthesis > xanthophylls > carotenoid hydroxylase activities (5):
- Cfa006301
- Cfa012190
- Cfa016286
- Cfa016465
- Cfa022496

Secondary metabolism > terpenoids > carotenoid biosynthesis > xanthophylls > zeaxanthin epoxidase (ZEP) (1):
Cfa004025
